Alpha-ribazole biosynthesis in Roseateles asaccharophilus

Class: Nucleoside biosynthesis. Proteins placed by automatic annotation (unreviewed entries).

Sub-pathway: alpha-ribazole from 5,6-dimethylbenzimidazole
Step 1 of 2: nicotinate-nucleotide--dimethylbenzimidazole phosphoribosyltransferase (EC 2.4.2.21). Genes: DFR39_105145 (A0A4R6N2J2), cobT (DFR39_103365, A0A4R6N8J7)
  5,6-dimethylbenzimidazole + nicotinate beta-D-ribonucleotide = alpha-ribazole 5'-phosphate + nicotinate + H(+) [RHEA:11196]
